Organism: Nitrococcus mobilis Nb-231. Proteins placed by automatic annotation (unreviewed entries).

Member: glycerol-3-phosphate dehydrogenase [NAD(P)(+)] (EC 1.1.1.94); glycerol-3-phosphate dehydrogenase (NAD(+)) (EC 1.1.1.8). Genes: gpsA (NB231_11014, A4BTY1)
  sn-glycerol 3-phosphate + NAD(+) = dihydroxyacetone phosphate + NADH + H(+) [RHEA:11092]
  sn-glycerol 3-phosphate + NADP(+) = dihydroxyacetone phosphate + NADPH + H(+) [RHEA:11096]

Pathway: glycerophospholipid metabolism (membrane lipid metabolism) in Nitrococcus mobilis Nb-231.
